One subsystem of 2509240.3 (emmamglass/ProbioticsAndWomensHealth), a genome-scale metabolic model of Blautia faecicola: 24 reactions and 42 genes.
The model file names no subsystems; reactions are grouped by the subsystem or pathway that their identifiers have in BiGG, VMH, KEGG or MetaCyc, so a group may be only a fragment of its pathway.
Identifiers like rob:CK5_07310 are KEGG genes, often of other species, which seem to stand in for this genome's matching genes.

reaction | equation | compartment | EC | gene rule | PMID
ATP:oxaloacetate carboxy-lyase (transphosphorylating) | Oxaloacetate + ATP <=> ADP + CO2 + Phosphoenolpyruvate | cytosol | 4.1.1.49 | rob:CK5_07310 | -
14-3-2-protein | 2-Phospho-D-glycerate <=> Phosphoenolpyruvate + H2O | cytosol | 4.2.1.11 | rob:CK5_30190 or blab:EYS05_12405 | -
ATP:pyruvate 2-O-phosphotransferase | ADP + Phosphoenolpyruvate + H+ <=> ATP + Pyruvate | cytosol | 2.7.1.40 | ere:EUBREC_3176 or blab:EYS05_16580 | -
pyruvate dehydrogenase E1 component alpha subunit | Pyruvate + TPP + H+ => CO2 + 2-Hydroxyethyl-ThPP | cytosol | 1.2.4.1, 2.2.1.6, 4.1.1.1 | rob:CK5_01700 or bpro:PMF13cell1_04618 or rum:CK1_30980 | -
(S)-Lactate:NAD+ oxidoreductase | L-Lactate + NAD <=> NADH + Pyruvate + H+ | cytosol | 1.1.1.27 | bpro:PMF13cell1_01669 or eel:EUBELI_20026 | -
pyruvate synthase | CoA + Pyruvate + 2 Oxidizedferredoxin <=> CO2 + Acetyl-CoA + H+ + 2 Reducedferredoxin | cytosol | 1.2.7.-, 1.2.7.1 | bpro:PMF13cell1_04836 | -
3-PGK | 3-Phosphoglycerate + ATP <=> 1,3-Bisphospho-D-glycerate + ADP | cytosol | 2.7.2.3 | dsd:GD606_04755 or blau:DQQ01_06195 | -
3-phosphoglyceraldehyde dehydrogenase | NAD + Phosphate + Glyceraldehyde3-phosphate <=> NADH + H+ + 1,3-Bisphospho-D-glycerate | cytosol | 1.2.1.12, 1.2.1.59 | blab:EYS05_11005 | -
2-Phospho-D-glycerate 2,3-phosphomutase | 3-Phosphoglycerate <=> 2-Phospho-D-glycerate | cytosol | 5.4.2.1, 5.4.2.11, 5.4.2.12 | rob:CK5_07130 or drg:H9K76_20155 or rix:RO1_16940 or noz:DMB37_07705 or ooe:OEOE_0088 | -
Phosphoglucomutase | Glucose-1-phosphate <=> D-glucose-6-phosphate | cytosol | 5.4.2.2, 5.4.2.5 | rto:RTO_29940 or salx:SALLE_v1c03860 | -
Glucose-6-Phosphate Isomerase | D-glucose-6-phosphate <=> beta-D-Glucose 6-phosphate | cytosol | 5.1.3.15, 5.3.1.9 | rum:CK1_11290 | -
Glucokinase | ATP + beta-D-Glucose <=> ADP + H+ + beta-D-Glucose 6-phosphate | cytosol | 2.7.1.1, 2.7.1.2 | pand:DRB87_05290 or bpro:PMF13cell1_05332 or aqt:FN924_15425 or cth:Cthe_0390 or vil:CFK37_10350 | -
Salicin 6-phosphate glucohydrolase | Salicin-6P + H2O <=> Saligenin + beta-D-Glucose 6-phosphate | cytosol | 3.2.1.86 | anr:Ana3638_24235 | -
Arbutin 6-phosphate glucohydrolase | Arbutin-6P + H2O <=> Quinol + beta-D-Glucose 6-phosphate | cytosol | 3.2.1.86 | anr:Ana3638_24235 | -
Glucose-6-Phosphate Isomerase | beta-D-Glucose 6-phosphate <=> D-fructose-6-phosphate | cytosol | 5.3.1.9 | rum:CK1_11290 | -
Aldose 1-epimerase | D-Glucose <=> beta-D-Glucose | cytosol | 5.1.3.3 | synp:Syn7502_02178 or sgp:SpiGrapes_2528 or bhan:CGC63_06295 | -
Alpha-D-Glucose-1-Phosphate Phosphohydrolase | H2O + Glucose-1-phosphate => Phosphate + ALPHA-D-GLUCOSE | cytosol | 3.1.3.10 | hpk:Hprae_0488 | -
ATP:alpha-D-glucose 6-phosphotransferase | ATP + ALPHA-D-GLUCOSE <=> 6-O-phosphonato-alpha-D-glucopyranose + ADP + H+ | cytosol | 2.7.1.1, 2.7.1.2 | pand:DRB87_05290 or bpro:PMF13cell1_05332 or aqt:FN924_15425 or cth:Cthe_0390 or vil:CFK37_10350 | -
RXN-6182 | 6-O-phosphonato-alpha-D-glucopyranose <=> 6-O-phosphonato-beta-D-fructofuranose | cytosol | 5.3.1.9 | rum:CK1_11290 | -
6-phosphofructokinase | ATP + 6-O-phosphonato-beta-D-fructofuranose <=> ADP + H+ + 1,6-di-O-phosphonato-beta-D-fructofuranose | cytosol | 2.7.1.11 | bpro:PMF13cell1_00721 or byl:A4V09_19120 or hsd:SD1D_2214 or blau:DQQ01_04620 | -
1,6-Diphosphofructose aldolase | 1,6-di-O-phosphonato-beta-D-fructofuranose <=> Glycerone-phosphate + Glyceraldehyde3-phosphate | cytosol | 4.1.2.13 | aft:BBF96_11910 or rob:CK5_21960 | -
Triosephosphate Isomerase | Glyceraldehyde3-phosphate <=> Glycerone-phosphate | cytosol | 5.3.1.1 | rum:CK1_33950 | -
ALCOHOL-DEHYDROG-RXN | Ethanol + NAD <=> NADH + H+ + Acetaldehyde | cytosol | 1.1.1.1, 1.1.1.71 | tal:Thal_0399 or absi:A9CBEGH2_11230 | -
Aldehyde Dehydrogenase, Putative (Aldh) | H2O + NAD + Acetaldehyde <=> NADH + Acetate + 2 H+ | cytosol | 1.2.1.3, 1.2.1.5 | blab:EYS05_02130 | -

Genes: rob:CK5_30190, blab:EYS05_12405, rob:CK5_07310, dsd:GD606_04755, blau:DQQ01_06195, pand:DRB87_05290, bpro:PMF13cell1_05332, aqt:FN924_15425, cth:Cthe_0390, vil:CFK37_10350, blab:EYS05_11005, rob:CK5_07130, drg:H9K76_20155, rix:RO1_16940, noz:DMB37_07705, ooe:OEOE_0088, aft:BBF96_11910, rob:CK5_21960, ere:EUBREC_3176, blab:EYS05_16580, rto:RTO_29940, salx:SALLE_v1c03860, synp:Syn7502_02178, sgp:SpiGrapes_2528, bhan:CGC63_06295, rob:CK5_01700, bpro:PMF13cell1_04618, rum:CK1_30980, anr:Ana3638_24235, bpro:PMF13cell1_01669, eel:EUBELI_20026, blab:EYS05_02130, bpro:PMF13cell1_00721, byl:A4V09_19120, hsd:SD1D_2214, blau:DQQ01_04620, hpk:Hprae_0488, tal:Thal_0399, absi:A9CBEGH2_11230, bpro:PMF13cell1_04836, rum:CK1_11290, rum:CK1_33950

Subsystem: Glycolysis / Gluconeogenesis